Organism: Manihot esculenta
Source: MapMan bin assignment (MapMan store resource 540)

Genes assigned to this bin (2):
- LOC110612534 (thiamine pyrophosphokinase 1)
- LOC110614677 (thiamine pyrophosphokinase 1)

MapMan bin: Coenzyme metabolism > thiamine pyrophosphate biosynthesis > thiamine diphosphokinase
Identifier: 7.2.5
Parent bin: Coenzyme metabolism > thiamine pyrophosphate biosynthesis
